A KEGG organism pathway
Organism: Candidatus Velamenicoccus archaeovorus (Prokaryotes > Bacteria > Omnitrophota > Velamenicoccus)
Derived from the reference map by orthology, which does not show that the pathway is active here.
Only part of this genome's gene assignments is listed here.

[Reactions]
- 2-Methoxy-6-all-trans-polyprenyl-1,4-benzoquinol => 5-Methoxy-2-methyl-3-(all-trans-polyprenyl)benzene-1,4-diol. S-Adenosyl-L-methionine + 2-Methoxy-6-all-trans-polyprenyl-1,4-benzoquinol <=> S-Adenosyl-L-homocysteine + 5-Methoxy-2-methyl-3-(all-trans-polyprenyl)benzene-1,4-diol (R09737, EC 2.1.1.201). Catalysed by demethylmenaquinone methyltransferase / 2-methoxy-6-polyprenyl-1,4-benzoquinol methylase: BU251_03510.
- 1,4-Dihydroxy-2-naphthoate + all-trans-Polyprenyl diphosphate => Demethylmenaquinol. all-trans-Polyprenyl diphosphate + 1,4-Dihydroxy-2-naphthoate <=> Demethylmenaquinol + Diphosphate + CO2 (R10757, EC 2.5.1.74). Catalysed by 1,4-dihydroxy-2-naphthoate polyprenyltransferase: BU251_03975.
- Demethylmenaquinol => Menaquinol. Demethylmenaquinol + S-Adenosyl-L-methionine <=> Menaquinol + S-Adenosyl-L-homocysteine (R09736, EC 2.1.1.163). Catalysed by demethylmenaquinone methyltransferase / 2-methoxy-6-polyprenyl-1,4-benzoquinol methylase: BU251_03510.
- 2-Polyprenyl-6-methoxy-1,4-benzoquinone + S-Adenosyl-L-methionine <=> 2-Polyprenyl-3-methyl-6-methoxy-1,4-benzoquinone + S-Adenosyl-L-homocysteine (R08774). Catalysed by demethylmenaquinone methyltransferase / 2-methoxy-6-polyprenyl-1,4-benzoquinol methylase: BU251_03510.

The pathway described above: Ubiquinone and other terpenoid-quinone biosynthesis - Candidatus Velamenicoccus archaeovorus
KEGG pathway vai00130
Class: Metabolism > Metabolism of cofactors and vitamins
